EMBL GEMs Aneurinibacillus migulanus DSM 2895, a genome-scale metabolic model of Aneurinibacillus migulanus DSM 2895: subsystems with one or two reactions
The model file names no subsystems; reactions are grouped by the subsystem or pathway that their identifiers have in BiGG, VMH, KEGG or MetaCyc, so a group may be only a fragment of its pathway.

1 2 Propanediol Catabolism
- (R)-Propane-1,2-diol → H2O + Propanal in the cytosol. R Propane 1 2 diol dehydratase, no gene assigned.
- CoA + NAD+ + Propanal ⇌ H+ + NADH + Propanoyl-CoA in the cytosol. Methylmalonate-semialdehyde dehydrogenase (propanol) (EC 1.2.1.87), encoded by AF333_RS21830 [WP_043067002_1].

Ubiquinone and other terpenoid-quinone biosynthesis
- 2-Oxoglutarate + H+ + Isochorismate → 2-Succinyl-6-hydroxy-2,4-cyclohexadiene-1-carboxylate + CO2 + Pyruvate in the cytosol. 2 succinyl 6 hydroxy 2 4 cyclohexadiene 1 carboxylate synthase (EC 2.2.1.9, 2.5.1.64, 4.1.1.71), no gene assigned.

Benzoate degradation
- CoA + 3-Oxoadipyl-CoA → Acetyl-CoA + Succinyl-CoA in the cytosol. 3-oxoadipyl-CoA thiolase (EC 2.3.1.174), encoded by AF333_RS14380 [WP_043064168_1] or AF333_RS14385 [WP_043064169_1] or AF333_RS02375 [WP_043067554_1].

Urea cycle and metabolism of amino groups
- 4-Aminobutanal + H2O + NADP+ → 4-Aminobutanoate + 2 H+ + NADPH in the cytosol. 4-Aminobutyraldehyde:NAD+ oxidoreductase (EC 1.2.1.3), encoded by adh [WP_043063876_1].

Vitamins & Cofactor Biosynthesis
- Acyl carrier protein + H2O → Apoprotein + H+ + Pantetheine 4'-phosphate in the cytosol. [acyl-carrier-protein] phosphodiesterase (EC 3.1.4.14), encoded by AF333_RS16115 [WP_043063451_1] or AF333_RS30835 [WP_043065799_1].

Propanoate metabolism
- ATP + CoA + Propionate (n-C3:0) → AMP + Propanoyl-CoA + Diphosphate in the cytosol. Acetyl-CoA synthase (propionate) (EC 6.2.1.17), encoded by WP_043066331.1 or acsA [WP_043068322_1].
- ATP + Bicarbonate + Propanoyl-CoA → ADP + H+ + (S)-Methylmalonyl-CoA + Phosphate in the cytosol. Propionyl-CoA carboxylase (EC 6.4.1.3), encoded by WP_043066189.1 or WP_043068050.1.

Alternate Carbon, Butanediol Metabolism
- CoA + NAD+ + R Acetoin → Acetaldehyde + Acetyl-CoA + H+ + NADH in the cytosol. Acetoin dehydrogenase, encoded by (AF333_RS25525 [WP_043068210_1] and AF333_RS25530 [WP_043068211_1] and AF333_RS25535 [WP_043068212_1]) or (AF333_RS15000 [WP_043066559_1] and AF333_RS15005 [WP_043066560_1] and AF333_RS15010 [WP_043066561_1] and lpdA [WP_043066562_1]).

Nucleotide Metabolism
- AMP + Inorganic triphosphate ⇌ ADP + Diphosphate in the cytosol. Adenylate kinase (Inorganic triphosphate) (EC 2.7.4.3), encoded by AF333_RS27200 [WP_043066250_1].
- ATP + Ammonium + UTP → ADP + CTP + 2 H+ + Phosphate in the cytosol. CTP synthase  NH3 (EC 6.3.4.2), encoded by AF333_RS02210 [WP_043067527_1].

Nucleotides
- DAMP + DATP ⇌ 2 DADP in the cytosol. Adenylate kinase (d form), encoded by AF333_RS27200 [WP_043066250_1].
- ATP + H+ + Sulfate → Adenosine 5'-phosphosulfate + Diphosphate in the cytosol. Sulfate adenylyltransferase (EC 2.7.7.4), encoded by sat [WP_043065785_1].

Purine metabolism (De novo)
- 5-amino-1-(5-phospho-D-ribosyl)imidazole + ATP + CO2 + H2O → 5-amino-1-(5-phospho-D-ribosyl)imidazole-4-carboxylate + ADP + 2 H+ + Phosphate in the cytosol. Phosphoribosylaminoimidazole carboxylase  ATP dependent, encoded by purE [WP_043067085_1] and purK [WP_043067086_1].

Stickland Reaction
- 2-Oxoglutarate + D-Alanine ⇌ D-Glutamate + Pyruvate in the cytosol. D-alanine transaminase (EC 2.6.1.21), encoded by dat [WP_043064624_1].

Redox Metabolism
- Formaldehyde + H2O + NAD+ → Formate + 2 H+ + NADH in the cytosol. Aldehyde dehydrogenase  formaldehyde  NAD (EC 1.2.1.46), encoded by AF333_RS16730 [WP_043065226_1] or AF333_RS01900 [WP_043066476_1].

Purine metabolism
- Allantoin [extracellular space] + H+ [extracellular space] ⇌ Allantoin [cytosol] + H+ [cytosol]. Allantoin transport in via proton symport, encoded by AF333_RS09265 [WP_043066108_1].
- ATP + IDP → ADP + ITP in the cytosol. Nucleoside diphosphate kinase  ATPIDP (EC 2.7.4.6), encoded by ndk [WP_043067926_1].

ATP-driven transport
- ATP [cytosol] + H2O [cytosol] + L-Arginine [extracellular space] → ADP [cytosol] + L-Arginine [cytosol] + H+ [cytosol] + Phosphate [cytosol]. L-arginine transport via ABC system (EC 3.6.3.21), encoded by WP_043065159.1 and AF333_RS20565 [WP_043067038_1] and AF333_RS03150 [WP_043067680_1].
- ATP [cytosol] + H2O [cytosol] + L-Threonine [extracellular space] → ADP [cytosol] + H+ [cytosol] + Phosphate [cytosol] + L-Threonine [cytosol]. L-threonine transport via ABC system, encoded by AF333_RS29435 [WP_043067099_1] and AF333_RS29440 [WP_043067100_1] and AF333_RS29450 [WP_043067101_1] and AF333_RS29455 [WP_043067102_1] and AF333_RS29445 [WP_043067163_1].

Glycine, serine and threonine metabolism
- Betaine aldehyde + H2O + NAD+ → Glycine betaine + 2 H+ + NADH in the cytosol. Betaine-aldehyde dehydrogenase (EC 1.2.1.8), encoded by AF333_RS15995 [WP_043063471_1] or AF333_RS14440 [WP_043064294_1].
- Glycine + H+ + Lipoylprotein → CO2 + S Aminomethyldihydrolipoylprotein in the cytosol. Glycine-cleavage complex (EC 1.4.4.2), encoded by gcvPA [WP_043064159_1] and gcvPB [WP_074714839_1].

Alternate Carbon and Nitrogen source, Amines and Polyamines Metabolism
- Betaine aldehyde + H2O + NADP+ → Glycine betaine + 2 H+ + NADPH in the cytosol. Betaine-aldehyde dehydrogenase (EC 1.2.1.8), encoded by AF333_RS15995 [WP_043063471_1].

Aromatic Compound degradation
- H2O + NAD+ + Benzaldehyde → 2 H+ + NADH + Benzoate in the cytosol. Benzaldehyde dehydrogenase (EC 1.2.1.29), encoded by AF333_RS13405 [WP_043064009_1].
- H2O + NAD+ + 4-Hydroxybenzaldehyde → 4-Hydroxybenzoate + 2 H+ + NADH in the cytosol. VNDH 2 (EC 1.2.1.64), encoded by AF333_RS13405 [WP_043064009_1].

Other Amino Acid Metabolism
- Choline + NAD+ → Betaine aldehyde + H+ + NADH in the cytosol. Choline dehydrogenase (EC 1.1.1.1), encoded by AF333_RS20405 [WP_043068778_1] or AF333_RS13815 [WP_052520597_1].
- D-Alanine + H2O + O2 → Hydrogen peroxide + Ammonium + Pyruvate in the cytosol. D amino acid oxidase (EC 1.4.3.3), encoded by WP_080787559.1.

Other function
- Choline + FAD → Betaine aldehyde + FADH2 in the cytosol. Choline dehydrogenase  FAD dependent (EC 1.1.99.1), encoded by AF333_RS20405 [WP_043068778_1].

Fatty Acid Metabolism
- H+ + NADPH + O2 + Stearoyl-CoA (n-C18:0CoA) → 2 H2O + NADP+ + Octadecenoyl-CoA (n-C18:1CoA) in the cytosol. Stearoyl CoA desaturase  n C180CoA   n C181CoA (EC 1.14.19.1), encoded by AF333_RS08010 [WP_043065628_1].
- H+ + Malonyl-CoA → Acetyl-CoA + CO2 in the cytosol. Malonyl-CoA Decarboxylase cytoplasmic (EC 4.1.1.9), encoded by WP_043064419.1.

Folate biosynthesis
- Dihydroneopterin → Glycolaldehyde + 2 Amino 4 hydroxy 6 hydroxymethyl 7 8 dihydropteridine in the cytosol. Dihydroneopterin aldolase, encoded by folB [WP_043063546_1].
- 4-Aminobenzoate + 2 Amino 4 hydroxy 6 hydroxymethyl 7 8 dihydropteridine → Dihydropteroate + H2O in the cytosol. Dihydropteroate synthase, encoded by folP [WP_080787528_1].

Fructose and mannose metabolism
- D-Fructose 1-phosphate ⇌ Dihydroxyacetone phosphate + D-Glyceraldehyde in the cytosol. D Fructose 1 phosphate D glyceraldehyde 3 phosphate lyase (EC 4.1.2.13), encoded by AF333_RS21815 [WP_043067005_1] or fba [WP_043067529_1] or AF333_RS01155 [WP_043068682_1].
- NAD+ + D-Sorbitol → D-Fructose + H+ + NADH in the cytosol. D sorbitol dehydrogenase  D fructose producing (EC 1.1.1.15), encoded by AF333_RS14665 [WP_043064212_1].

Methane metabolism
- Formate + NAD+ → CO2 + NADH in the cytosol. Formate dehydrogenase (EC 1.2.1.2), encoded by (fdhF [WP_043064387_1] and WP_043064430.1) or (WP_043064430.1 and AF333_RS15610 [WP_043066383_1]).

Respiratory chain
- NADP+ + Reduced ferredoxin ⇌ H+ + NADPH + Oxidized ferredoxin in the cytosol. FRDO (EC 1.18.1.2), no gene assigned.

One carbon pool by folate
- 5,6,7,8-Tetrahydrofolate + S Aminomethyldihydrolipoylprotein → 5,10-Methylenetetrahydrofolate + Ammonium + Dihydrolipolprotein in the cytosol. Glycine cleavage complex (EC 2.1.2.10), encoded by gcvT [WP_043066652_1] or (WP_043064768.1 and gcvH [WP_043065089_1]).

Galactose metabolism
- H2O + Tryptophanyl-beta-D-glucuronide → D-Glucuronate + H+ + L-Tryptophan in the cytosol. Beta-glucuronidase (tryptophanyl), no gene assigned.
- L-Tryptophan + UDP-D-glucuronate ⇌ UDP + Tryptophanyl-beta-D-glucuronide in the cytosol. Glucuronosyltransferase (tryptophanyl), no gene assigned.

Glutathione metabolism
- 2 Reduced glutathione + Hydrogen peroxide → Oxidized glutathione + 2 H2O in the cytosol. Glutathione peridoxase (EC 1.11.1.9), encoded by AF333_RS14490 [WP_043064186_1] or AF333_RS24110 [WP_043067982_1] or AF333_RS20170 [WP_043068739_1].

Nitrite metabolism
- 2 H+ + NADH + Hydroxylamine → H2O + NAD+ + Ammonium in the cytosol. Hydroxylamine reductase (EC 1.7.99.1), encoded by hcp [WP_043066448_1].

Tyrosine metabolism
- 2-Hydroxyhepta-2-4-dienedioate ⇌ 2-Oxohept-3-ene-1,7-dioate in the cytosol. 2-hydroxyhepta-2,4-diene-1,7-dioate isomerase, encoded by AF333_RS19425 [WP_043064803_1] or AF333_RS19420 [WP_043064804_1].
- H2O + 2-Oxohept-3-ene-1,7-dioate → 2,4-Dihydroxyhept-2-enedioate in the cytosol. 2-oxo-hept-3-ene-1,7-dioate hydratase (EC 4.2.1.-), encoded by AF333_RS08795 [WP_043066738_1] or WP_052812395.1.

Terpenoid backbone biosynthesis
- Hydroxymethylglutaryl CoA → Acetoacetate + Acetyl-CoA in the cytosol. Hydroxymethylglutaryl-CoA lyase (EC 4.1.3.4), encoded by AF333_RS09390 [WP_043066088_1].

Citrate cycle (TCA cycle)
- Isocitrate + NAD+ ⇌ 2-Oxoglutarate + CO2 + NADH in the cytosol. Isocitrate dehydrogenase (NAD) (EC 1.1.1.41), encoded by AF333_RS25605 [WP_043068225_1].

Fatty acid elongation
- Acetyl-CoA + 20 H+ + 7 Malonyl-CoA + 14 NADPH → 7 CO2 + 8 CoA + 6 H2O + Hexadecanoate (n-C16:0) + 14 NADP+ in the cytosol. B-ketoacyl synthetase (palmitate, n-C16:0) (EC 2.3.1.85), encoded by fabF [WP_043066177_1] and WP_080787967.1.

Channel-type facilitator
- Potassium [cytosol] + H+ [extracellular space] → H+ [cytosol] + Potassium [extracellular space]. Potassium transport out via proton antiport, encoded by AF333_RS19580 [WP_043064776_1].

Mannan Metabolism
- H2O + Mannotriose (beta-1,4) → D-Mannose + Mannobiose (beta-1,4) in the cytosol. Mannase, encoded by AF333_RS24300 [WP_043068014_1].
- H2O + Mannobiose (beta-1,4) → 2 D-Mannose in the cytosol. Mannase, encoded by AF333_RS24300 [WP_043068014_1].

Inositol phosphate metabolism
- D-Glucose 6-phosphate → 1D-myo-Inositol 1-phosphate in the cytosol. Myo Inositol 1 phosphate synthase (EC 5.5.1.4), no gene assigned.

Inositol Metabolism
- CoA + Malonate semialdehyde + NAD+ → Acetyl-CoA + CO2 + NADH in the cytosol. Methylmalonate-semialdehyde dehydrogenase (malonic semialdehyde) (EC 1.2.1.27), encoded by AF333_RS21830 [WP_043067002_1].

Nicotinate and nicotinamide metabolism
- H+ + Nicotinate + 5-Phospho-alpha-D-ribose 1-diphosphate → Nicotinate D-ribonucleotide + Diphosphate in the cytosol. NAPRTase (EC 2.4.2.11), encoded by AF333_RS07485 [WP_043065535_1] or AF333_RS20450 [WP_043068786_1].

Other
- H+ + Ammonia ⇌ Ammonium in the cytosol. Ammomnium proton dissociation, spontaneous (no gene).

Biomass and maintenance functions
- ATP + H2O → ADP + H+ + Phosphate in the cytosol. Nucleoside-triphosphatase (ATP) (EC 3.6.4.9), encoded by ftsH [WP_043063535_1] or dnaK [WP_043065570_1] or rsgA [WP_043066031_1].
- ATP + H2O → ADP + H+ + Phosphate in the cytosol. ATP maintenance requirement (EC 3.6.1.15, 3.6.1.3, 3.6.1.5), spontaneous (no gene).

Nitrate Reduction Pathway
- 5 H+ + Nitrite + 2 Ferredoxin (reduced form 4:2) → H2O + 2 Ferredoxin (oxidized form 4:2) + Hydroxylamine in the cytosol. Nitrite Reductase (hydroxylamine forming), no gene assigned.

Aromatic Acid Breakdown
- Phenylacetic acid [extracellular space] ⇌ Phenylacetic acid [periplasm]. Phenylacetic acid transport via outer membrane porin, no gene assigned.

Gluconeogenesis
- H+ + Pyruvate + Lipoamide → CO2 + S-Acetyldihydrolipoamide in the cytosol. Pyruvate dehydrogenase (lipoamide) (EC 1.2.4.1), encoded by AF333_RS16875 [WP_043065202_1].
- CoA + S-Acetyldihydrolipoamide ⇌ Acetyl-CoA + Dihydrolipoamide in the cytosol. Pyruvate dehydrogenase (dihydrolipoamide) reversible (EC 2.3.1.12), no gene assigned.

Respiration
- ATP + Diphosphate → ADP + Inorganic triphosphate in the cytosol. Polyphosphate kinase, encoded by AF333_RS08325 [WP_043066699_1] or AF333_RS05775 [WP_043067459_1].
- ATP + Phosphate → ADP + Diphosphate in the cytosol. Polyphosphate kinase, encoded by AF333_RS08325 [WP_043066699_1].

Nucleotides and nucleic acids
- ATP + N2-Formyl-N1-(5-phospho-D-ribosyl)glycinamide + L-Glutamine + H2O → ADP + 2-(Formamido)-N1-(5-phospho-D-ribosyl)acetamidine + L-Glutamate + 2 H+ + Phosphate in the cytosol. Phosphoribosylformylglycinamidine synthase (EC 6.3.5.3), encoded by purS [WP_021622188_1] and purQ [WP_043067089_1] and WP_043067090.1.
- ATP + 2-(Formamido)-N1-(5-phospho-D-ribosyl)acetamidine → ADP + 5-amino-1-(5-phospho-D-ribosyl)imidazole + H+ + Phosphate in the cytosol. Phosphoribosylaminoimidazole synthetase (EC 6.3.3.1), encoded by purM [WP_043067091_1].

Vitamin B6 metabolism
- O2 + Pyridoxine → Hydrogen peroxide + Pyridoxal in the cytosol. Pyridoxine oxidase (EC 1.4.3.5), encoded by AF333_RS27515 [WP_043064309_1].

Raffinose Metabolism
- H2O + Raffinose → D-Fructose + Melibiose in the cytosol. Raffinose hydrolyzing enzyme (EC 3.2.1.26), encoded by cobU [WP_043065122_1].

Secondary transporters
- H+ [extracellular space] + D-Sorbitol [extracellular space] → H+ [cytosol] + D-Sorbitol [cytosol]. D sorbitol transport in via proton symport, no gene assigned.

Glycogen and sucrose metabolism
- H2O + Sucrose 6-phosphate → Phosphate + Sucrose in the cytosol. Sucrose-phosphate phosphatase (EC 3.1.3.24), encoded by AF333_RS00355 [WP_052811702_1].

Oxidoreduction of electron transfer metabolites
- H+ + NADPH + Succinyl-CoA ⇌ CoA + NADP+ + Succinic semialdehyde in the cytosol. Succinyl-coA reductase (NADPH) (EC 1.2.1.76), encoded by AF333_RS13995 [WP_043064107_1].

SUCC transport
- ATP [cytosol] + H2O [cytosol] + Succinate [extracellular space] → ADP [cytosol] + H+ [cytosol] + Phosphate [cytosol] + Succinate [cytosol]. Succinate transport via ABC system, encoded by AF333_RS03970 [WP_080787961_1].

FUM transport
- Succinate [cytosol] + Fumarate [extracellular space] ⇌ Fumarate [cytosol] + Succinate [extracellular space]. Succinate:fumarate antiporter, encoded by AF333_RS07125 [WP_043065473_1].

Cofactor and Prosthetic Group Metabolism
- Hydrogen peroxide + Reduced thioredoxin → 2 H2O + Oxidized thioredoxin in the cytosol. Hydrogen peroxide reductase (thioredoxin) (EC 1.11.1.16), encoded by (AF333_RS04360 [WP_043065091_1] and AF333_RS01675 [WP_043066443_1]) or (trxA [WP_043065425_1] and bcp [WP_043065825_1]) or (bcp [WP_043065825_1] and trxA [WP_043066295_1]).

Thiamine metabolism
- H2O + Thiamin → 4-Amino-5-hydroxymethyl-2-methylpyrimidine + 4-Methyl-5-(2-hydroxyethyl)-thiazole + H+ in the cytosol. Thiaminase (EC 3.5.99.2), encoded by tenA [WP_043063326_1].

Tryptophan metabolism
- 2-Oxoglutarate + L-Tryptophan ⇌ L-Glutamate + Indolepyruvate in the cytosol. Tryptophan transaminase (EC 2.6.1.27), encoded by pdxR [WP_043063349_1] or AF333_RS14745 [WP_043064227_1] or AF333_RS11165 [WP_043064498_1] or pdxR [WP_043066159_1] or AF333_RS15050 [WP_043066568_1] or opp1B [WP_043068757_1].

Aminosugar metabolism
- H2O + UDP-N-acetyl-D-glucosamine → N-Acetyl-D-mannosamine + H+ + UDP in the cytosol. UDP-N-acetyl-D-glucosamine 2-epimerase (Hydrolysis) (EC 5.1.3.7), encoded by WP_053432737.1.